Pathway: Novobiocin biosynthesis - Methanofollis formosanus
KEGG pathway mfk00401
Organism: Methanofollis formosanus (Prokaryotes > Archaea > Methanobacteriota > Methanofollis)
Projected from a reference pathway through KEGG orthologs, so not all of it need apply to this organism.
Only part of this genome's gene assignments is listed here.
Class: Metabolism > Biosynthesis of other secondary metabolites

Reactions
L-Tyrosine <=> 3-(4-Hydroxyphenyl)pyruvate. L-Tyrosine + 2-Oxoglutarate <=> 3-(4-Hydroxyphenyl)pyruvate + L-Glutamate (R00734, EC 2.6.1.1, 2.6.1.9). Catalysed by aspartate aminotransferase: E2N92_01355, E2N92_02190, E2N92_07800; histidinol-phosphate aminotransferase: E2N92_03385.
Prephenate => 3-(4-Hydroxyphenyl)pyruvate. Prephenate + NAD+ <=> 3-(4-Hydroxyphenyl)pyruvate + CO2 + NADH + H+ (R01728, EC 1.3.1.12). Catalysed by chorismate mutase / prephenate dehydrogenase: E2N92_08860.
